Organism: Pseudoclavibacter helvolus. Proteins placed by automatic annotation (unreviewed entries).

Sub-pathway: S-adenosyl-L-methionine from L-methionine
Step 1 of 1: methionine adenosyltransferase (EC 2.5.1.6). Genes: metK (FHX72_000667, A0A7W4YF65)
  L-methionine + ATP + H2O = S-adenosyl-L-methionine + phosphate + diphosphate [RHEA:21080]

Pathway: S-adenosyl-L-methionine biosynthesis (amino-acid biosynthesis) in Pseudoclavibacter helvolus.
